# Solute transport > carrier-mediated transport > OPT family

Organism: Brassica rapa
Source: MapMan bin assignment (PLAZA 5.0)

Solute transport > carrier-mediated transport > OPT family > iron chelator transporter (YSL) (11):
BraA01t01482Z, BraA01t03731Z, BraA03t13182Z, BraA03t14565Z, BraA04t17214Z, BraA06t26441Z, BraA07t30923Z, BraA08t32505Z, BraA08t34157Z, BraA09t35963Z, BraA10t43192Z

Solute transport > carrier-mediated transport > OPT family > oligopeptide transporter (OPT) (13):
- BraA01t01739Z
- BraA01t01859Z
- BraA02t06007Z
- BraA02t06166Z
- BraA02t07652Z
- BraA02t09255Z
- BraA03t10806Z
- BraA03t10807Z
- BraA03t14748Z
- BraA08t33232Z
- BraA09t38411Z
- BraA09t41874Z
- BraA10t43187Z

Identifier: 24.2.10
Parent bin: Solute transport > carrier-mediated transport
Child terms with annotated genes: Solute transport > carrier-mediated transport > OPT family > iron chelator transporter (YSL) (11); Solute transport > carrier-mediated transport > OPT family > oligopeptide transporter (OPT) (13)
